AGORA2 Lachnospiraceae nov ERR1204046: Glycine, serine, alanine, and threonine metabolism
Organism: Lachnospiraceae nov ERR1204046
12 reactions and 20 genes.
Reactions are grouped by the subsystem they have in other AGORA2 strains.

1. aspartate kinase, irreversible
   L-aspartate + ATP → 4-Phospho-L-aspartate + ADP  (cytoplasm)
   Genes: ERR1204046.contigs.RAST.CDS.2326

2. aspartate-semialdehyde dehydrogenase, EC 1.2.1.11
   L-Aspartate 4-semialdehyde + NADP+ + phosphate ⇌ 4-Phospho-L-aspartate + H+ + NADPH  (cytoplasm)
   Genes: ERR1204046.contigs.RAST.CDS.709

3. Choline sulfate sulfohydrolase, EC 3.1.6.6
   Choline sulfate + H2O → Choline + H+ + sulfate  (cytoplasm)
   Genes: ERR1204046.contigs.RAST.CDS.3078 or ERR1204046.contigs.RAST.CDS.892 or ERR1204046.contigs.RAST.CDS.2110 or ERR1204046.contigs.RAST.CDS.3526 or ERR1204046.contigs.RAST.CDS.881 or ERR1204046.contigs.RAST.CDS.891 or ERR1204046.contigs.RAST.CDS.2271

4. homoserine dehydrogenase (NADH), EC 1.1.1.3
   L-homoserine + NAD+ ⇌ L-Aspartate 4-semialdehyde + H+ + NADH  (cytoplasm)
   Genes: ERR1204046.contigs.RAST.CDS.343 or ERR1204046.contigs.RAST.CDS.2327

5. homoserine dehydrogenase (NADPH), EC 1.1.1.3
   L-homoserine + NADP+ ⇌ L-Aspartate 4-semialdehyde + H+ + NADPH  (cytoplasm)
   Genes: ERR1204046.contigs.RAST.CDS.2327 or ERR1204046.contigs.RAST.CDS.343

6. homoserine kinase, EC 2.7.1.39
   ATP + L-homoserine → ADP + H+ + O-phosphonato-L-homoserine(2-)  (cytoplasm)
   Genes: ERR1204046.contigs.RAST.CDS.2317

7. Threonine Synthase, EC 4.2.3.1
   H2O + O-phosphonato-L-homoserine(2-) → phosphate + L-threonine  (cytoplasm)
   Genes: ERR1204046.contigs.RAST.CDS.3405

8. Threonine aldolase
   L-threonine → Acetaldehyde + Glycine  (cytoplasm)
   Genes: ERR1204046.contigs.RAST.CDS.855

9. L-Threonine Deaminase, EC 4.3.1.19
   L-threonine → 2-Oxobutanoate + Ammonium  (cytoplasm)
   Genes: ERR1204046.contigs.RAST.CDS.2273

10. 3-Phospho-D-glycerateNAD+ 2-oxidoreductase, EC 1.1.1.95
   3-Phospho-D-glycerate + NAD+ ⇌ 3-phosphonatooxypyruvate(3-) + H+ + NADH  (cytoplasm)
   Genes: ERR1204046.contigs.RAST.CDS.693 or ERR1204046.contigs.RAST.CDS.1786 or ERR1204046.contigs.RAST.CDS.2116 or ERR1204046.contigs.RAST.CDS.952

11. Phosphoserine Transaminase, EC 2.6.1.52
   3-phosphonatooxypyruvate(3-) + L-glutamate → 2-Oxoglutarate + O-Phospho-L-serine  (cytoplasm)
   Genes: ERR1204046.contigs.RAST.CDS.692

12. Phosphoserine Phosphatase (L-Serine), EC 3.1.3.3
   H2O + O-Phospho-L-serine → phosphate + L-serine  (cytoplasm)
   Genes: ERR1204046.contigs.RAST.CDS.2317

Genes: ERR1204046.contigs.RAST.CDS.709, ERR1204046.contigs.RAST.CDS.2326, ERR1204046.contigs.RAST.CDS.3078, ERR1204046.contigs.RAST.CDS.892, ERR1204046.contigs.RAST.CDS.2110, ERR1204046.contigs.RAST.CDS.3526, ERR1204046.contigs.RAST.CDS.881, ERR1204046.contigs.RAST.CDS.891, ERR1204046.contigs.RAST.CDS.2271, ERR1204046.contigs.RAST.CDS.343, ERR1204046.contigs.RAST.CDS.2327, ERR1204046.contigs.RAST.CDS.2317, ERR1204046.contigs.RAST.CDS.693, ERR1204046.contigs.RAST.CDS.1786, ERR1204046.contigs.RAST.CDS.2116, ERR1204046.contigs.RAST.CDS.952, ERR1204046.contigs.RAST.CDS.692, ERR1204046.contigs.RAST.CDS.855, ERR1204046.contigs.RAST.CDS.2273, ERR1204046.contigs.RAST.CDS.3405